Organism: Kouleothrix aurantiaca. Proteins placed by automatic annotation (unreviewed entries).

Sub-pathway: L-leucine from 3-methyl-2-oxobutanoate
Step 2 of 4: 3-isopropylmalate dehydratase (EC 4.2.1.33). Genes: leuD (SE17_23305, A0A0P9D755)
  (2R,3S)-3-isopropylmalate = (2S)-2-isopropylmalate [RHEA:32287]
Step 3 of 4: 3-isopropylmalate dehydrogenase (EC 1.1.1.85). Genes: SE17_38395 (A0A0P9DE80)
  (2R,3S)-3-isopropylmalate + NAD(+) = 4-methyl-2-oxopentanoate + CO2 + NADH [RHEA:32271]
Step 4 of 4: branched-chain-amino-acid transaminase (EC 2.6.1.42). Genes: ilvE (SE17_11740, A0A0P9DS94)
  L-leucine + 2-oxoglutarate = 4-methyl-2-oxopentanoate + L-glutamate [RHEA:18321]
  L-valine + 2-oxoglutarate = 3-methyl-2-oxobutanoate + L-glutamate [RHEA:24813]
  L-isoleucine + 2-oxoglutarate = (S)-3-methyl-2-oxopentanoate + L-glutamate [RHEA:24801]

Not placed at a step:
Other members. Genes: SE17_11680 (A0A0P9D284)

Pathway: L-leucine biosynthesis (amino-acid biosynthesis) in Kouleothrix aurantiaca.
